# Protein modification > glycosylation > N-linked glycosylation > paucimannosidic N-glycan formation > beta-N-acetylhexosaminidase (HEXO)

Organism: Glycine max
Source: MapMan bin assignment (PLAZA 5.0)

Genes assigned to this bin (6):
LOC100527041 LOC100776871 LOC100785536 LOC100786953 LOC100790700 LOC100814818

Identifier: 18.1.1.7.1
Parent bin: Protein modification > glycosylation > N-linked glycosylation > paucimannosidic N-glycan formation
